Glycerophospholipid metabolism in Chroococcidiopsis thermalis PCC 7203
Subsystem of EMBL GEMs Chroococcidiopsis thermalis PCC 7203, a genome-scale metabolic model of Chroococcidiopsis thermalis PCC 7203. It holds 97 reactions and 15 genes.
The model file names no subsystems; reactions are grouped by the subsystem or pathway that their identifiers have in BiGG, VMH, KEGG or MetaCyc, so a group may be only a fragment of its pathway.

- Dodecanoyl-ACP (n-C12:0ACP) + H+ + Phosphate -> Acyl carrier protein + Dodecanoly-phosphate (n-C12:0) in the cytosol. Acyl-(acyl carrier protein):phosphate acyltransferase (C12:0), encoded by WP_015152785.1.
- Dodecanoly-phosphate (n-C12:0) + H2O -> Dodecanoate (n-C12:0) + 2 H+ + Phosphate in the cytosol. Acylphosphatase (C12:0), encoded by WP_015156618.1.
- 2-Acyl-sn-glycero-3-phosphoethanolamine (n-C12:0) + ATP + Dodecanoate (n-C12:0) -> AMP + Phosphatidylethanolamine (didodecanoyl, n-C12:0) + Diphosphate in the cytosol. 2-acyl-glycerophospho-ethanolamine acyltransferase (n-C12:0), encoded by WP_015152266.1.
- 2-Acyl-sn-glycero-3-phosphoglycerol (n-C12:0) + ATP + Dodecanoate (n-C12:0) -> AMP + Phosphatidylglycerol (didodecanoyl, n-C12:0) + Diphosphate in the cytosol. 2-acyl-glycerophospho-glycerol acyltransferase (n-C12:0), encoded by WP_015152266.1.
- H+ + Myristoyl-ACP (n-C14:0ACP) + Phosphate -> Acyl carrier protein + Tetradecanoyl-phosphate (n-C14:0) in the cytosol. Acyl-(acyl carrier protein):phosphate acyltransferase (C14:0), encoded by WP_015152785.1.
- H2O + Tetradecanoyl-phosphate (n-C14:0) -> 2 H+ + Phosphate + Tetradecanoate (n-C14:0) in the cytosol. Acylphosphatase (C14:0), encoded by WP_015156618.1.
- 2-Acyl-sn-glycero-3-phosphoethanolamine (n-C14:0) + ATP + Tetradecanoate (n-C14:0) -> AMP + Phosphatidylethanolamine (ditetradecanoyl, n-C14:0) + Diphosphate in the cytosol. 2-acyl-glycerophospho-ethanolamine acyltransferase (n-C14:0), encoded by WP_015152266.1.
- 2-Acyl-sn-glycero-3-phosphoglycerol (n-C14:0) + ATP + Tetradecanoate (n-C14:0) -> AMP + Phosphatidylglycerol (ditetradecanoyl, n-C14:0) + Diphosphate in the cytosol. 2-acyl-glycerophospho-glycerol acyltransferase (n-C14:0), encoded by WP_015152266.1.
- H+ + Phosphate + Cis-tetradec-7-enoyl-[acyl-carrier protein] (n-C14:1) -> Acyl carrier protein + Tetradecanoyl-phosphate (n-C14:1) in the cytosol. Acyl-(acyl carrier protein):phosphate acyltransferase (C14:1), encoded by WP_015152785.1.
- H2O + Tetradecanoyl-phosphate (n-C14:1) -> 2 H+ + Phosphate + Tetradecenoate (n-C14:1) in the cytosol. Acylphosphatase (C14:1), encoded by WP_015156618.1.
- 2-Acyl-sn-glycero-3-phosphoethanolamine (n-C14:1) + ATP + Tetradecenoate (n-C14:1) -> AMP + Phosphatidylethanolamine (ditetradec-7-enoyl, n-C14:1) + Diphosphate in the cytosol. 2-acyl-glycerophospho-ethanolamine acyltransferase (n-C14:1), encoded by WP_015152266.1.
- 2-Acyl-sn-glycero-3-phosphoglycerol (n-C14:1) + ATP + Tetradecenoate (n-C14:1) -> AMP + Phosphatidylglycerol (ditetradec-7-enoyl, n-C14:1) + Diphosphate in the cytosol. 2-acyl-glycerophospho-glycerol acyltransferase (n-C14:1), encoded by WP_015152266.1.
- H+ + Palmitoyl-ACP (n-C16:0ACP) + Phosphate -> Acyl carrier protein + Hexadecanoyl-phosphate (n-C16:0) in the cytosol. Acyl-(acyl carrier protein):phosphate acyltransferase (C16:0), encoded by WP_015152785.1.
- H2O + Hexadecanoyl-phosphate (n-C16:0) -> 2 H+ + Hexadecanoate (n-C16:0) + Phosphate in the cytosol. Acylphosphatase (C16:0), encoded by WP_015156618.1.
- 2-Acyl-sn-glycero-3-phosphoethanolamine (n-C16:0) + ATP + Hexadecanoate (n-C16:0) -> AMP + Phosphatidylethanolamine (dihexadecanoyl, n-C16:0) + Diphosphate in the cytosol. 2-acyl-glycerophospho-ethanolamine acyltransferase (n-C16:0) (EC 2.3.1.40), encoded by WP_015152266.1.
- H+ + Cis-hexadec-9-enoyl-[acyl-carrier protein] (n-C16:1) + Phosphate -> Acyl carrier protein + Hexadecanoyl-phosphate (n-C16:1) in the cytosol. Acyl-(acyl carrier protein):phosphate acyltransferase (C16:1), encoded by WP_015152785.1.
- H2O + Hexadecanoyl-phosphate (n-C16:1) -> 2 H+ + Hexadecenoate (n-C16:1) + Phosphate in the cytosol. Acylphosphatase (C16:1), encoded by WP_015156618.1.
- 2-Acyl-sn-glycero-3-phosphoethanolamine (n-C16:1) + ATP + Hexadecenoate (n-C16:1) -> AMP + Phosphatidylethanolamine (dihexadec-9enoyl, n-C16:1) + Diphosphate in the cytosol. 2-acyl-glycerophospho-ethanolamine acyltransferase (n-C16:1), encoded by WP_015152266.1.
- 2-Acyl-sn-glycero-3-phosphoglycerol (n-C16:1) + ATP + Hexadecenoate (n-C16:1) -> AMP + Phosphatidylglycerol (dihexadec-9-enoyl, n-C16:1) + Diphosphate in the cytosol. 2-acyl-glycerophospho-glycerol acyltransferase (n-C16:1), encoded by WP_015152266.1.
- H+ + Octadecanoyl-ACP (n-C18:0ACP) + Phosphate -> Acyl carrier protein + Octadecanoyl-phosphate (n-C18:0) in the cytosol. Acyl-(acyl carrier protein):phosphate acyltransferase (C18:0), encoded by WP_015152785.1.
- H2O + Octadecanoyl-phosphate (n-C18:0) -> 2 H+ + Octadecanoate (n-C18:0) + Phosphate in the cytosol. Acylphosphatase (C18:0), encoded by WP_015156618.1.
- 2-Acyl-sn-glycero-3-phosphoethanolamine (n-C18:0) + ATP + Octadecanoate (n-C18:0) -> AMP + Phosphatidylethanolamine (dioctadecanoyl, n-C18:0) + Diphosphate in the cytosol. 2-acyl-glycerophospho-ethanolamine acyltransferase (n-C18:0) (EC 2.3.1.40), encoded by WP_015152266.1.
- H+ + Cis-octadec-11-enoyl-[acyl-carrier protein] (n-C18:1) + Phosphate -> Acyl carrier protein + Octadecanoyl-phosphate (n-C18:1) in the cytosol. Acyl-(acyl carrier protein):phosphate acyltransferase (C18:1), encoded by WP_015152785.1.
- H2O + Octadecanoyl-phosphate (n-C18:1) -> 2 H+ + Octadecenoate (n-C18:1) + Phosphate in the cytosol. Acylphosphatase (C18:1), encoded by WP_015156618.1.
- 2-Acyl-sn-glycero-3-phosphoethanolamine (n-C18:1) + ATP + Octadecenoate (n-C18:1) -> AMP + Phosphatidylethanolamine (dioctadec-11-enoyl, n-C18:1) + Diphosphate in the cytosol. 2-acyl-glycerophospho-ethanolamine acyltransferase (n-C18:1), encoded by WP_015152266.1.
- 2-Acyl-sn-glycero-3-phosphoglycerol (n-C18:1) + ATP + Octadecenoate (n-C18:1) -> AMP + Phosphatidylglycerol (dioctadec-11-enoyl, n-C18:1) + Diphosphate in the cytosol. 2-acyl-glycerophospho-glycerol acyltransferase (n-C18:1), encoded by WP_015152266.1.
- 1,2-Diacyl-sn-glycerol (dihexadecanoyl, n-C16:0) + ATP -> ADP + H+ + 1,2-dihexadecanoyl-sn-glycerol 3-phosphate in the cytosol. Diacylglycerol kinase (n-C16:0) (EC 2.7.1.107), encoded by WP_015157460.1.
- CTP + H+ + 1,2-dihexadecanoyl-sn-glycerol 3-phosphate -> CDP-1,2-dihexadecanoylglycerol + Diphosphate in the cytosol. CDP-diacylglycerol synthetase (n-C16:0) (EC 2.7.7.41), encoded by WP_015152313.1.
- CDP-1,2-dihexadecanoylglycerol + Glycerol 3-phosphate -> CMP + H+ + Phosphatidylglycerophosphate (dihexadecanoyl, n-C16:0) in the cytosol. Phosphatidylglycerol synthase (n-C16:0) (EC 2.7.8.5), encoded by WP_015155100.1.
- H2O + Phosphatidylglycerophosphate (dihexadecanoyl, n-C16:0) -> Phosphatidylglycerol (dihexadecanoyl, n-C16:0) + Phosphate in the cytosol. Phosphatidylglycerol phosphate phosphatase (n-C16:0) (EC 3.1.3.27), no gene assigned.
- CDP-1,2-dihexadecanoylglycerol + L-Serine -> CMP + H+ + Phosphatidylserine (dihexadecanoyl, n-C16:0) in the cytosol. Phosphatidylserine syntase (n-C16:0) (EC 2.7.8.8), no gene assigned.
- H+ + Phosphatidylserine (dihexadecanoyl, n-C16:0) -> CO2 + Phosphatidylethanolamine (dihexadecanoyl, n-C16:0) in the cytosol. Phosphatidylserine decarboxylase (n-C16:0) (EC 4.1.1.65), no gene assigned.
- 1,2-Diacyl-sn-glycerol (dihexadec-9-enoyl, n-C16:1) + ATP -> ADP + H+ + 1,2-dihexadec-9-enoyl-sn-glycerol 3-phosphate in the cytosol. Diacylglycerol kinase (n-C16:1), encoded by WP_015157460.1.
- CTP + H+ + 1,2-dihexadec-9-enoyl-sn-glycerol 3-phosphate -> CDP-1,2-dihexadec-9-enoylglycerol + Diphosphate in the cytosol. CDP-diacylglycerol synthetase (n-C16:1) (EC 2.7.7.41), encoded by WP_015152313.1.
- CDP-1,2-dihexadec-9-enoylglycerol + Glycerol 3-phosphate -> CMP + H+ + Phosphatidylglycerophosphate (dihexadec-9-enoyl, n-C16:1) in the cytosol. Phosphatidylglycerol synthase (n-C16:1) (EC 2.7.8.5), encoded by WP_015155100.1.
- 1,2-Diacyl-sn-glycerol (dioctadecanoyl, n-C18:0) + ATP -> ADP + H+ + 1,2-dioctadecanoyl-sn-glycerol 3-phosphate in the cytosol. Diacylglycerol kinase (n-C18:0), encoded by WP_015157460.1.
- CTP + H+ + 1,2-dioctadecanoyl-sn-glycerol 3-phosphate -> CDP-1,2-dioctadecanoylglycerol + Diphosphate in the cytosol. CDP-diacylglycerol synthetase (n-C18:0) (EC 2.7.7.41), encoded by WP_015152313.1.
- CDP-1,2-dioctadecanoylglycerol + Glycerol 3-phosphate -> CMP + H+ + Phosphatidylglycerophosphate (dioctadecanoyl, n-C18:0) in the cytosol. Phosphatidylglycerol synthase (n-C18:0) (EC 2.7.8.5), encoded by WP_015155100.1.
- H2O + Phosphatidylglycerophosphate (dioctadecanoyl, n-C18:0) -> Phosphatidylglycerol (dioctadecanoyl, n-C18:0) + Phosphate in the cytosol. Phosphatidylglycerol phosphate phosphatase (n-C18:0) (EC 3.1.3.27), no gene assigned.
- 1,2-Diacyl-sn-glycerol (dioctadec-11-enoyl, n-C18:1) + ATP -> ADP + H+ + 1,2-dioctadec-11-enoyl-sn-glycerol 3-phosphate in the cytosol. Diacylglycerol kinase (n-C18:1), encoded by WP_015157460.1.
- CTP + H+ + 1,2-dioctadec-11-enoyl-sn-glycerol 3-phosphate -> CDP-1,2-dioctadec-11-enoylglycerol + Diphosphate in the cytosol. CDP-diacylglycerol synthetase (n-C18:1) (EC 2.7.7.41), encoded by WP_015152313.1.
- CDP-1,2-dioctadec-11-enoylglycerol + Glycerol 3-phosphate -> CMP + H+ + Phosphatidylglycerophosphate (dioctadec-11-enoyl, n-C18:1) in the cytosol. Phosphatidylglycerol synthase (n-C18:1) (EC 2.7.8.5), encoded by WP_015155100.1.
- 2-dodecanoyl-sn-glycerol 3-phosphate + H2O -> Dodecanoate (n-C12:0) + Glycerol 3-phosphate + 2 H+ in the cytosol. Lysophospholipase L2 (2-acylglycerophosphotidate, n-C12:0) (EC 3.1.1.5), no gene assigned.
- Dodecanoyl-ACP (n-C12:0ACP) + Glycerol 3-phosphate -> 1-dodecanoyl-sn-glycerol 3-phosphate + Acyl carrier protein in the cytosol. Glycerol-3-phosphate acyltransferase (C12:0) (EC 2.3.1.15), encoded by WP_015152785.1.
- 1-dodecanoyl-sn-glycerol 3-phosphate + Dodecanoyl-ACP (n-C12:0ACP) -> Acyl carrier protein + 1,2-didodecanoyl-sn-glycerol 3-phosphate in the cytosol. 1-tetradecanoyl-sn-glycerol 3-phosphate O-acyltransferase (n-C12:0) (EC 2.3.1.51), no gene assigned.
- H2O + 1,2-didodecanoyl-sn-glycerol 3-phosphate -> 1,2-Diacyl-sn-glycerol (didodecanoyl, n-C12:0) + Phosphate in the cytosol. Phosphatidate phosphatase (n-C12:0), no gene assigned.
- 1,2-Diacyl-sn-glycerol (didodecanoyl, n-C12:0) + ATP -> ADP + H+ + 1,2-didodecanoyl-sn-glycerol 3-phosphate in the cytosol. Diacylglycerol kinase (n-C12:0), encoded by WP_015157460.1.
- Glycerol 3-phosphate + Myristoyl-ACP (n-C14:0ACP) -> 1-tetradecanoyl-sn-glycerol 3-phosphate + Acyl carrier protein in the cytosol. Glycerol-3-phosphate acyltransferase (C14:0) (EC 2.3.1.15), encoded by WP_015152785.1.
- 1-tetradecanoyl-sn-glycerol 3-phosphate + Myristoyl-ACP (n-C14:0ACP) -> Acyl carrier protein + 1,2-ditetradecanoyl-sn-glycerol 3-phosphate in the cytosol. 1-tetradecanoyl-sn-glycerol 3-phosphate O-acyltransferase (n-C14:0) (EC 2.3.1.51), no gene assigned.
- H2O + 1,2-ditetradecanoyl-sn-glycerol 3-phosphate -> 1,2-Diacyl-sn-glycerol (ditetradecanoyl, n-C14:0) + Phosphate in the cytosol. Phosphatidate phosphatase (n-C14:0), no gene assigned.
- 1,2-Diacyl-sn-glycerol (ditetradecanoyl, n-C14:0) + ATP -> ADP + H+ + 1,2-ditetradecanoyl-sn-glycerol 3-phosphate in the cytosol. Diacylglycerol kinase (n-C14:0), encoded by WP_015157460.1.
- Glycerol 3-phosphate + Palmitoyl-ACP (n-C16:0ACP) -> 1-hexadecanoyl-sn-glycerol 3-phosphate + Acyl carrier protein in the cytosol. Glycerol-3-phosphate acyltransferase (C16:0) (EC 2.3.1.15), encoded by WP_015152785.1 or WP_015153543.1 or WP_015155812.1.
- 1-hexadecanoyl-sn-glycerol 3-phosphate + Palmitoyl-ACP (n-C16:0ACP) -> Acyl carrier protein + 1,2-dihexadecanoyl-sn-glycerol 3-phosphate in the cytosol. 1-hexadecanoyl-sn-glycerol 3-phosphate O-acyltransferase (n-C16:0) (EC 2.3.1.51), encoded by WP_015152788.1 or WP_015157302.1.
- Glycerol 3-phosphate + Cis-hexadec-9-enoyl-[acyl-carrier protein] (n-C16:1) -> 1-hexadec-9-enoyl-sn-glycerol 3-phosphate + Acyl carrier protein in the cytosol. Glycerol-3-phosphate acyltransferase (C16:1) (EC 2.3.1.15), encoded by WP_015152785.1 or WP_015153543.1 or WP_015155812.1.
- 1-hexadec-9-enoyl-sn-glycerol 3-phosphate + Cis-hexadec-9-enoyl-[acyl-carrier protein] (n-C16:1) -> Acyl carrier protein + 1,2-dihexadec-9-enoyl-sn-glycerol 3-phosphate in the cytosol. 1-hexadec-7-enoyl-sn-glycerol 3-phosphate O-acyltransferase (n-C16:1) (EC 2.3.1.51), encoded by WP_015152788.1.
- Glycerol 3-phosphate + Octadecanoyl-ACP (n-C18:0ACP) -> 1-octadecanoyl-sn-glycerol 3-phosphate + Acyl carrier protein in the cytosol. Glycerol-3-phosphate acyltransferase (C18:0) (EC 2.3.1.15), encoded by WP_015152785.1 or WP_015153543.1 or WP_015155812.1.
- 1-octadecanoyl-sn-glycerol 3-phosphate + Octadecanoyl-ACP (n-C18:0ACP) -> Acyl carrier protein + 1,2-dioctadecanoyl-sn-glycerol 3-phosphate in the cytosol. 1-octadecanoyl-sn-glycerol 3-phosphate O-acyltransferase (n-C18:0) (EC 2.3.1.51), encoded by WP_015152788.1.
- Glycerol 3-phosphate + Cis-octadec-11-enoyl-[acyl-carrier protein] (n-C18:1) -> 1-octadec-11-enoyl-sn-glycerol 3-phosphate + Acyl carrier protein in the cytosol. Glycerol-3-phosphate acyltransferase (C18:1) (EC 2.3.1.15), encoded by WP_015152785.1 or WP_015153543.1 or WP_015155812.1.
- 1-octadec-11-enoyl-sn-glycerol 3-phosphate + Cis-octadec-11-enoyl-[acyl-carrier protein] (n-C18:1) -> Acyl carrier protein + 1,2-dioctadec-11-enoyl-sn-glycerol 3-phosphate in the cytosol. 1-octadec-7-enoyl-sn-glycerol 3-phosphate O-acyltransferase (n-C18:1) (EC 2.3.1.51), encoded by WP_015152788.1.
- Glycerol 3-phosphate + Nicotinamide adenine dinucleotide <-> Dihydroxyacetone phosphate + H+ + Nicotinamide adenine dinucleotide - reduced in the cytosol. Glycerol-3-phosphate dehydrogenase (NAD) (EC 1.1.1.94), encoded by WP_015152327.1 or WP_015152357.1.
- 2-tetradecanoyl-sn-glycerol 3-phosphate + H2O -> Glycerol 3-phosphate + 2 H+ + Tetradecanoate (n-C14:0) in the cytosol. Lysophospholipase L2 (2-acylglycerophosphotidate, n-C14:0) (EC 3.1.1.5), no gene assigned.
- 2-hexadec-9-enoyl-sn-glycerol 3-phosphate + H2O -> Glycerol 3-phosphate + 2 H+ + Hexadecenoate (n-C16:1) in the cytosol. Lysophospholipase L2 (2-acylglycerophosphotidate, n-C16:1), no gene assigned.
- 2-octadecanoyl-sn-glycerol 3-phosphate + H2O -> Glycerol 3-phosphate + 2 H+ + Octadecanoate (n-C18:0) in the cytosol. Lysophospholipase L2 (2-acylglycerophosphotidate, n-C18:0) (EC 3.1.1.5), no gene assigned.
- 2-Acyl-sn-glycero-3-phosphoethanolamine (n-C16:0) + H2O -> Sn-Glycero-3-phosphoethanolamine + H+ + Hexadecanoate (n-C16:0) in the cytosol. Lysophospholipase L2 (2-acylglycerophosphoethanolamine, n-C16:0) (EC 3.1.1.5), encoded by WP_015154930.1.
- Sn-Glycero-3-phosphoethanolamine + H2O -> Ethanolamine + Glycerol 3-phosphate + H+ in the cytosol. Glycerophosphodiester phosphodiesterase (Glycerophosphoethanolamine) (EC 3.1.4.46), encoded by WP_015154828.1.
- H2O + 1,2-dioctadec-11-enoyl-sn-glycerol 3-phosphate -> 1,2-Diacyl-sn-glycerol (dioctadec-11-enoyl, n-C18:1) + Phosphate in the periplasm. Phosphatidate phosphatase (periplasmic, n-C18:1), no gene assigned.
- H2O + Phosphatidylglycerophosphate (dihexadecanoyl, n-C16:0) -> Phosphatidylglycerol (dihexadecanoyl, n-C16:0) + Phosphate in the periplasm. Phosphatidylglycerol phosphate phosphatase (periplasm, n-C16:0) (EC 3.1.3.27), no gene assigned.
- 2 Phosphatidylglycerol (dihexadecanoyl, n-C16:0) <-> Cardiolipin (tetrahexadecanoyl, n-C16:0) + Glycerol in the periplasm. Cardiolipin synthase (periplasmic, n-C16:0), encoded by WP_015156191.1.
- Cardiolipin (tetrahexadecanoyl, n-C16:0) + H2O -> H+ + 1,2-dihexadecanoyl-sn-glycerol 3-phosphate + Phosphatidylglycerol (dihexadecanoyl, n-C16:0) in the periplasm. Cardiolipin hydrolase (periplasm, n-C16:0), no gene assigned.
- H2O + 1,2-dihexadecanoyl-sn-glycerol 3-phosphate -> 1,2-Diacyl-sn-glycerol (dihexadecanoyl, n-C16:0) + Phosphate in the periplasm. Phosphatidate phosphatase (periplasmic, n-C16:0) (EC 3.1.3.4), no gene assigned.
- 2 Phosphatidylglycerol (dihexadec-9-enoyl, n-C16:1) <-> Cardiolipin (tetrahexadec-9-enoyl, n-C16:1) + Glycerol in the periplasm. Cardiolipin synthase (periplasmic, n-C16:1), encoded by WP_015156191.1.
- Cardiolipin (tetrahexadec-9-enoyl, n-C16:1) + H2O -> H+ + 1,2-dihexadec-9-enoyl-sn-glycerol 3-phosphate + Phosphatidylglycerol (dihexadec-9-enoyl, n-C16:1) in the periplasm. Cardiolipin hydrolase (periplasm, n-C16:1), no gene assigned.
- H2O + 1,2-dihexadec-9-enoyl-sn-glycerol 3-phosphate -> 1,2-Diacyl-sn-glycerol (dihexadec-9-enoyl, n-C16:1) + Phosphate in the periplasm. Phosphatidate phosphatase (periplasmic, n-C16:1), no gene assigned.
- H2O + 1,2-dihexadec-9-enoyl-sn-glycerol 3-phosphate -> 2-hexadec-9-enoyl-sn-glycerol 3-phosphate + Hexadecenoate (n-C16:1) in the periplasm. Phospholipase A1 (phosphatidate, n-C16:1) (periplasm), no gene assigned.
- H2O + Phosphatidylglycerol (dihexadec-9-enoyl, n-C16:1) -> 2-Acyl-sn-glycero-3-phosphoglycerol (n-C16:1) + H+ + Hexadecenoate (n-C16:1) in the periplasm. Phospholipase A1 (phosphatidylglycerol, n-C16:1) (periplasm), no gene assigned.
- 2 Phosphatidylglycerol (dioctadecanoyl, n-C18:0) <-> Cardiolipin (tetraoctadecanoyl, n-C18:0) + Glycerol in the periplasm. Cardiolipin synthase (periplasmic, n-C18:0), encoded by WP_015156191.1.
- Cardiolipin (tetraoctadecanoyl, n-C18:0) + H2O -> H+ + 1,2-dioctadecanoyl-sn-glycerol 3-phosphate + Phosphatidylglycerol (dioctadecanoyl, n-C18:0) in the periplasm. Cardiolipin hydrolase (periplasm, n-C18:0), no gene assigned.
- H2O + 1,2-dioctadecanoyl-sn-glycerol 3-phosphate -> 1,2-Diacyl-sn-glycerol (dioctadecanoyl, n-C18:0) + Phosphate in the periplasm. Phosphatidate phosphatase (periplasmic, n-C18:0), no gene assigned.
- H2O + 1,2-dioctadecanoyl-sn-glycerol 3-phosphate -> 2-octadecanoyl-sn-glycerol 3-phosphate + Octadecanoate (n-C18:0) in the periplasm. Phospholipase A1 (phosphatidate, n-C18:0) (periplasm) (EC 3.1.1.32), no gene assigned.
- H2O + Phosphatidylglycerophosphate (dihexadec-9-enoyl, n-C16:1) -> Phosphatidylglycerol (dihexadec-9-enoyl, n-C16:1) + Phosphate in the periplasm. Phosphatidylglycerol phosphate phosphatase (periplasm, n-C16:1) (EC 3.1.3.27), no gene assigned.
- H2O + Phosphatidylglycerophosphate (dioctadecanoyl, n-C18:0) -> Phosphatidylglycerol (dioctadecanoyl, n-C18:0) + Phosphate in the periplasm. Phosphatidylglycerol phosphate phosphatase (periplasm, n-C18:0) (EC 3.1.3.27), no gene assigned.
- H2O + Phosphatidylglycerophosphate (dioctadec-11-enoyl, n-C18:1) -> Phosphatidylglycerol (dioctadec-11-enoyl, n-C18:1) + Phosphate in the periplasm. Phosphatidylglycerol phosphate phosphatase (periplasm, n-C18:1) (EC 3.1.3.27), no gene assigned.
- H2O + Phosphatidylglycerol (dioctadec-11-enoyl, n-C18:1) -> 2-Acyl-sn-glycero-3-phosphoglycerol (n-C18:1) + H+ + Octadecenoate (n-C18:1) in the periplasm. Phospholipase A1 (phosphatidylglycerol, n-C18:1) (periplasm), no gene assigned.
- H2O + Phosphatidylglycerol (dioctadec-11-enoyl, n-C18:1) -> 1-Acyl-sn-glycero-3-phosphoglycerol (n-C18:1) + H+ + Octadecenoate (n-C18:1) in the periplasm. Phospholipase A2 (phosphatidylglycerol, n-C18:1) (periplasm), no gene assigned.
- 1-Acyl-sn-glycero-3-phosphoglycerol (n-C18:1) + H2O -> Glycerophosphoglycerol + H+ + Octadecenoate (n-C18:1) in the periplasm. Lysophospholipase L1 (2-acylglycerophosphoglycerol, n-C18:1) (periplasm), no gene assigned.
- H2O + 1,2-didodecanoyl-sn-glycerol 3-phosphate -> 2-dodecanoyl-sn-glycerol 3-phosphate + Dodecanoate (n-C12:0) in the periplasm. Phospholipase A1 (phosphatidate, n-C12:0) (periplasm) (EC 3.1.1.32), no gene assigned.
- H2O + 1,2-ditetradecanoyl-sn-glycerol 3-phosphate -> 2-tetradecanoyl-sn-glycerol 3-phosphate + Tetradecanoate (n-C14:0) in the periplasm. Phospholipase A1 (phosphatidate, n-C14:0) (periplasm) (EC 3.1.1.32), no gene assigned.
- H2O + Phosphatidylethanolamine (didodecanoyl, n-C12:0) -> 2-Acyl-sn-glycero-3-phosphoethanolamine (n-C12:0) + Dodecanoate (n-C12:0) + H+ in the periplasm. Phospholipase A1 (phosphatidylethanolamine, n-C12:0) (periplasm), no gene assigned.
- H2O + Phosphatidylethanolamine (ditetradecanoyl, n-C14:0) -> 2-Acyl-sn-glycero-3-phosphoethanolamine (n-C14:0) + H+ + Tetradecanoate (n-C14:0) in the periplasm. Phospholipase A1 (phosphatidylethanolamine, n-C14:0) (periplasm), no gene assigned.
- H2O + Phosphatidylethanolamine (ditetradec-7-enoyl, n-C14:1) -> 2-Acyl-sn-glycero-3-phosphoethanolamine (n-C14:1) + H+ + Tetradecenoate (n-C14:1) in the periplasm. Phospholipase A1 (phosphatidylethanolamine, n-C14:1) (periplasm), no gene assigned.
- H2O + Phosphatidylethanolamine (dihexadecanoyl, n-C16:0) -> 2-Acyl-sn-glycero-3-phosphoethanolamine (n-C16:0) + H+ + Hexadecanoate (n-C16:0) in the periplasm. Phospholipase A1 (phosphatidylethanolamine, n-C16:0) (periplasm) (EC 3.1.1.32), no gene assigned.
- H2O + Phosphatidylethanolamine (dihexadec-9enoyl, n-C16:1) -> 2-Acyl-sn-glycero-3-phosphoethanolamine (n-C16:1) + H+ + Hexadecenoate (n-C16:1) in the periplasm. Phospholipase A1 (phosphatidylethanolamine, n-C16:1) (periplasm), no gene assigned.
- H2O + Phosphatidylethanolamine (dioctadecanoyl, n-C18:0) -> 2-Acyl-sn-glycero-3-phosphoethanolamine (n-C18:0) + H+ + Octadecanoate (n-C18:0) in the periplasm. Phospholipase A1 (phosphatidylethanolamine, n-C18:0) (periplasm) (EC 3.1.1.32), no gene assigned.
- H2O + Phosphatidylethanolamine (dioctadec-11-enoyl, n-C18:1) -> 2-Acyl-sn-glycero-3-phosphoethanolamine (n-C18:1) + H+ + Octadecenoate (n-C18:1) in the periplasm. Phospholipase A1 (phosphatidylethanolamine, n-C18:1) (periplasm), no gene assigned.
- H2O + Phosphatidylglycerol (didodecanoyl, n-C12:0) -> 2-Acyl-sn-glycero-3-phosphoglycerol (n-C12:0) + Dodecanoate (n-C12:0) + H+ in the periplasm. Phospholipase A1 (phosphatidylglycerol, n-C12:0) (periplasm), no gene assigned.
- H2O + Phosphatidylglycerol (ditetradecanoyl, n-C14:0) -> 2-Acyl-sn-glycero-3-phosphoglycerol (n-C14:0) + H+ + Tetradecanoate (n-C14:0) in the periplasm. Phospholipase A1 (phosphatidylglycerol, n-C14:0) (periplasm), no gene assigned.
- H2O + Phosphatidylglycerol (ditetradec-7-enoyl, n-C14:1) -> 2-Acyl-sn-glycero-3-phosphoglycerol (n-C14:1) + H+ + Tetradecenoate (n-C14:1) in the periplasm. Phospholipase A1 (phosphatidylglycerol, n-C14:1) (periplasm), no gene assigned.